# Vitamin B6 metabolism - Pseudofrankia inefficax
KEGG pathway fri00750
Organism: Pseudofrankia inefficax (Prokaryotes > Bacteria > Actinomycetota > Pseudofrankia)
Derived from the reference map by orthology, which does not show that the pathway is active here.
Class: Metabolism > Metabolism of cofactors and vitamins

Reactions
* 2-Oxo-3-hydroxy-4-phosphobutanoate <=> O-Phospho-4-hydroxy-L-threonine. O-Phospho-4-hydroxy-L-threonine + 2-Oxoglutarate <=> 2-Oxo-3-hydroxy-4-phosphobutanoate + L-Glutamate (R05085, EC 2.6.1.52). Catalysed by phosphoserine aminotransferase: FraEuI1c_7096.
* Pyridoxine phosphate => Pyridoxal phosphate. Pyridoxine phosphate + Oxygen <=> Hydrogen peroxide + Pyridoxal phosphate (R00278, EC 1.4.3.5). Catalysed by pyridoxamine 5'-phosphate oxidase: FraEuI1c_7094.
* D-Ribose 5-phosphate + D-Glyceraldehyde 3-phosphate + L-Glutamine => Pyridoxal phosphate. D-Ribose 5-phosphate + D-Glyceraldehyde 3-phosphate + L-Glutamine <=> Pyridoxal phosphate + L-Glutamate + 3 H2O + Orthophosphate (R10089, EC 4.3.3.6). Catalysed by pyridoxal 5'-phosphate synthase pdxS subunit: FraEuI1c_2325; pyridoxal 5'-phosphate synthase pdxT subunit: FraEuI1c_2326.
* O-Phospho-4-hydroxy-L-threonine => 4-Hydroxy-L-threonine. O-Phospho-4-hydroxy-L-threonine + H2O <=> 4-Hydroxy-L-threonine + Orthophosphate (R05086, EC 4.2.3.1). Catalysed by threonine synthase: FraEuI1c_0137, FraEuI1c_0924.
* Pyridoxine <=> Pyridoxal. Pyridoxine + NADP+ <=> Pyridoxal + NADPH + H+ (R01708, EC 1.1.1.65). Catalysed by pyridoxine 4-dehydrogenase: FraEuI1c_5192, FraEuI1c_3682.
* Pyridoxine <=> Pyridoxal. Pyridoxine + Oxygen <=> Pyridoxal + Hydrogen peroxide (R01711, EC 1.4.3.5). Catalysed by pyridoxamine 5'-phosphate oxidase: FraEuI1c_7094.
* Pyridoxamine phosphate => Pyridoxal phosphate. Pyridoxamine phosphate + H2O + Oxygen <=> Pyridoxal phosphate + Ammonia + Hydrogen peroxide (R00277, EC 1.4.3.5). Catalysed by pyridoxamine 5'-phosphate oxidase: FraEuI1c_7094.
* Pyridoxamine <=> Pyridoxal. Pyridoxamine + H2O + Oxygen <=> Pyridoxal + Ammonia + Hydrogen peroxide (R01710, EC 1.4.3.5). Catalysed by pyridoxamine 5'-phosphate oxidase: FraEuI1c_7094.

Modules complete in this genome
* Pyridoxal phosphate biosynthesis, R5P + glyceraldehyde-3P + glutamine => pyridoxal-P (M00916)
